Molybdopterin biosynthesis in Pseudomonas laurentiana

Class: Cofactor biosynthesis. Proteins placed by automatic annotation (unreviewed entries).

Member: molybdopterin synthase (EC 2.8.1.12). Genes: moaE (G3O07_12005, A0A6I5RRJ8)
  2 [molybdopterin-synthase sulfur-carrier protein]-C-terminal-Gly-aminoethanethioate + cyclic pyranopterin phosphate + H2O = molybdopterin + 2 [molybdopterin-synthase sulfur-carrier protein]-C-terminal Gly-Gly + 2 H(+) [RHEA:26333]
Member: molybdopterin molybdotransferase (EC 2.10.1.1). Genes: G3O07_09810 (A0A6I5RP76)
  adenylyl-molybdopterin + molybdate = Mo-molybdopterin + AMP + H(+) [RHEA:35047]
Member: cyclic pyranopterin monophosphate synthase (EC 4.6.1.17). Genes: moaC (G3O07_11995, A0A6I5RS39)
  (8S)-3',8-cyclo-7,8-dihydroguanosine 5'-triphosphate = cyclic pyranopterin phosphate + diphosphate [RHEA:49580]
Other members. Genes: moaB (G3O07_09815, A0A6I5RPZ4)
